Protoporphyrin-IX biosynthesis in Thermoflexibacter ruber

Class: Porphyrin-containing compound metabolism. Proteins placed by automatic annotation (unreviewed entries).

Sub-pathway: 5-aminolevulinate from L-glutamyl-tRNA(Glu)
Step 1 of 2: glutamyl-tRNA reductase (EC 1.2.1.70). Genes: hemA (SAMN04488541_10049, A0A1I2BZT5)
  (S)-4-amino-5-oxopentanoate + tRNA(Glu) + NADP(+) = L-glutamyl-tRNA(Glu) + NADPH + H(+) [RHEA:12344]
Step 2 of 2: glutamate-1-semialdehyde 2,1-aminomutase (EC 5.4.3.8). Genes: hemL (SAMN04488541_105616, A0A1I2JNV3)
  (S)-4-amino-5-oxopentanoate = 5-aminolevulinate [RHEA:14265]

Sub-pathway: coproporphyrinogen-III from 5-aminolevulinate
Step 1 of 4: porphobilinogen synthase (EC 4.2.1.24). Genes: SAMN04488541_102070 (A0A1I2GYV7)
  2 5-aminolevulinate = porphobilinogen + 2 H2O + H(+) [RHEA:24064]
Step 4 of 4: uroporphyrinogen decarboxylase (EC 4.1.1.37). Genes: hemE (SAMN04488541_104310, A0A1I2J8G1)
  uroporphyrinogen III + 4 H(+) = coproporphyrinogen III + 4 CO2 [RHEA:19865]

Sub-pathway: protoporphyrinogen-IX from coproporphyrinogen-III (AdoMet route)
Step 1 of 1: coproporphyrinogen dehydrogenase (EC 1.3.98.3). Genes: SAMN04488541_10478 (A0A1I2JC98)
  coproporphyrinogen III + 2 S-adenosyl-L-methionine = protoporphyrinogen IX + 2 5'-deoxyadenosine + 2 L-methionine + 2 CO2 [RHEA:15425]

Sub-pathway: protoporphyrin-IX from protoporphyrinogen-IX
Step 1 of 1. Genes: SAMN04488541_10474 (A0A1I2JDS3)
  protoporphyrinogen IX + 3 A = protoporphyrin IX + 3 AH2 [RHEA:62000]
